# signalling > receptor kinases > leucine rich repeat VII;signalling > receptor kinases > wall associated kinase;signalling > receptor kinases > leucine rich repeat XIII;protein > postranslational modification

Organism: Chlamydomonas reinhardtii
Source: MapMan bin assignment (MapMan 3, JGI v5.5)

Genes assigned to this bin (1):
- CHLRE_10g435750v5 (uncharacterized protein)

Parent bin: signalling > receptor kinases > leucine rich repeat VII;signalling > receptor kinases > wall associated kinase;signalling > receptor kinases > leucine rich repeat XIII;protein
